One subsystem of EMBL GEMs Thermus brockianus GE 1, a genome-scale metabolic model of Thermus brockianus GE 1: 3 reactions and 3 genes.
The model file names no subsystems; reactions are grouped by the subsystem or pathway that their identifiers have in BiGG, VMH, KEGG or MetaCyc, so a group may be only a fragment of its pathway.

- ATP + Coenzyme A + Propionate (n-C3:0) → AMP + Propanoyl-CoA + Diphosphate in the cytosol. Acetyl-CoA synthase (propionate) (EC 6.2.1.17), encoded by WP_071676392.1.
- ATP + Bicarbonate + Propanoyl-CoA → ADP + H+ + (S)-Methylmalonyl-CoA + Phosphate in the cytosol. Propionyl-CoA carboxylase (EC 6.4.1.3), encoded by WP_071676150.1.
- Coenzyme A + Nicotinamide adenine dinucleotide + (S)-Methylmalonate semialdehyde → CO2 + Nicotinamide adenine dinucleotide - reduced + Propanoyl-CoA in the cytosol. (S)-Methylmalonate semialdehyde:NAD+ oxidoreductase (CoA-propanoylating) (EC 1.2.1.27), encoded by WP_071678067.1.

Genes: WP_071676392.1, WP_071678067.1, WP_071676150.1

Subsystem: Propanoate metabolism